Organism: Cucumis sativus L.
Source: MapMan bin assignment (PLAZA 5.0)

Genes assigned to this bin (1):
- CsaV3_3G027310

MapMan bin: Cytoskeleton organisation > microtubular network > microtubule Tubulin heterodimer formation > Augmin gamma-Tubulin Ring Complex recruiting complex > component AUG6
Identifier: 20.1.2.2.6
Parent bin: Cytoskeleton organisation > microtubular network > microtubule Tubulin heterodimer formation > Augmin gamma-Tubulin Ring Complex recruiting complex
